# Base excision repair - Sinorhizobium terangae
KEGG pathway steg03410
Organism: Sinorhizobium terangae (Prokaryotes > Bacteria > Alphaproteobacteria > Sinorhizobium)
The steps and any description are KEGG's general ones. This genome's genes are matched to them by orthology.
Class: Genetic Information Processing > Replication and repair

Base excision repair (BER) is the predominant DNA damage repair pathway for the processing of small base lesions, derived from oxidation and alkylation damages. BER is normally defined as DNA repair initiated by lesion-specific DNA glycosylases and completed by either of the two sub-pathways: short-patch BER where only one nucleotide is replaced and long-patch BER where 2-13 nucleotides are replaced. Each sub-pathway of BER relies on the formation of protein complexes that assemble at the site of the DNA lesion and facilitate repair in a coordinated fashion. This process of complex formation appears to provide an increase in specificity and efficiency to the BER pathway, thereby facilitating the maintenance of genome integrity by preventing the accumulation of highly toxic repair intermediates.

Genes
* QA637_01935: DNA-3-methyladenine glycosylase I [K01246; EC 3.2.2.20]
* mutY (QA637_02760): A/G-specific adenine glycosylase [K03575; EC 3.2.2.31]
* QA637_03360: uracil-DNA glycosylase [K21929; EC 3.2.2.27]
* xth (QA637_05800): exodeoxyribonuclease III [K01142; EC 3.1.11.2]
* recJ (QA637_05995): single-stranded-DNA-specific exonuclease RecJ [K07462; EC 3.1.-.-]
* ligA (QA637_10875): NAD-dependent DNA ligase LigA [K01972; EC 6.5.1.2]
* QA637_13380: DNA-3-methyladenine glycosylase [K01247; EC 3.2.2.21]
* ung (QA637_14820): uracil-DNA glycosylase [K03648; EC 3.2.2.27]
* QA637_15995: exodeoxyribonuclease III [K01142; EC 3.1.11.2]
* nth (QA637_17545): endonuclease III [K10773; EC 3.2.2.-, 4.2.99.18]
* polA (QA637_17640): DNA polymerase I [K02335; EC 2.7.7.7]
* mutM (QA637_18690): bifunctional DNA-formamidopyrimidine glycosylase/DNA-(apurinic or apyrimidinic site) lyase [K10563; EC 3.2.2.23, 4.2.99.18]
* QA637_26515: exodeoxyribonuclease III [K01142; EC 3.1.11.2]
* QA637_27270: UdgX family uracil-DNA binding protein [K21929; EC 3.2.2.27]
